# Coenzyme metabolism > tetrapyrrol biosynthesis > chlorophyll metabolism > chlorophyll(ide) interconversions > geranylgeranyl reductase ChlP

Organism: Galdieria sulphuraria
Source: MapMan bin assignment (Mercator4 X4, Ensembl Plants 39)

Genes assigned to this bin (1):
- Gasu_07190 (geranylgeranyl reductase)

Identifier: 7.12.6.6.3
Parent bin: Coenzyme metabolism > tetrapyrrol biosynthesis > chlorophyll metabolism > chlorophyll(ide) interconversions
